One subsystem of Photobacterium_phosphoreum_MAG_01_testmultiplegenomes (TheMEMOLab/SalmonMicrobialGenomeAtlas_SMGA), a genome-scale metabolic model of Photobacterium phosphoreum: 3 reactions and 3 genes.
The model file names no subsystems; reactions are grouped by the subsystem or pathway that their identifiers have in BiGG, VMH, KEGG or MetaCyc, so a group may be only a fragment of its pathway.

1. glutamate racemase, EC 5.1.1.3
   L-Glutamate ⇌ D-Glutamate  (cytosol)
   Genes: Photobacterium_phosphoreum_MAG_01__testmultiplegenomes.RAST.CDS.928

2. UDP N acetylmuramoyl L alanine D glutamate ligaseADP forming, EC 6.3.2.9
   ATP + D-Glutamate + UDP-N-acetylmuramoyl-L-alanine → H+ + ADP + Phosphate + UDP-N-acetylmuramoyl-L-alanyl-D-glutamate  (cytosol)
   Genes: Photobacterium_phosphoreum_MAG_01__testmultiplegenomes.RAST.CDS.1157

3. UDP N acetylmuramate L alanine ligase ADP forming, EC 6.3.2.8
   ATP + L-Alanine + UDP-N-acetylmuramate → H+ + ADP + Phosphate + UDP-N-acetylmuramoyl-L-alanine  (cytosol)
   Genes: Photobacterium_phosphoreum_MAG_01__testmultiplegenomes.RAST.CDS.1160

Genes: Photobacterium_phosphoreum_MAG_01__testmultiplegenomes.RAST.CDS.928, Photobacterium_phosphoreum_MAG_01__testmultiplegenomes.RAST.CDS.1157, Photobacterium_phosphoreum_MAG_01__testmultiplegenomes.RAST.CDS.1160

Subsystem: D-Glutamine and D-glutamate metabolism